One subsystem of EMBL GEMs Bacillus enclensis SGD 1123, a genome-scale metabolic model of Bacillus enclensis SGD 1123: 9 reactions and 8 genes.
The model file names no subsystems; reactions are grouped by the subsystem or pathway that their identifiers have in BiGG, VMH, KEGG or MetaCyc, so a group may be only a fragment of its pathway.

reaction | equation | compartment | EC | gene rule | PMID
Glucose 6-phosphate dehydrogenase | D-Glucose 6-phosphate + NADP+ <=> 6-phospho-D-glucono-1,5-lactone + H+ + NADPH | cytosol | 1.1.1.49 | WP_032087793.1 | -
6-phosphogluconolactonase | 6-phospho-D-glucono-1,5-lactone + H2O => 6-Phospho-D-gluconate + H+ | cytosol | 3.1.1.31 | WP_058298866.1 | -
Phosphogluconate dehydrogenase | 6-Phospho-D-gluconate + NADP+ => CO2 + NADPH + D-Ribulose 5-phosphate | cytosol | 1.1.1.44 | WP_058297691.1 | -
Ribulose 5-phosphate 3-epimerase | D-Ribulose 5-phosphate <=> D-Xylulose 5-phosphate | cytosol | 5.1.3.1 | WP_058298390.1 | -
Transketolase | Alpha-D-Ribose 5-phosphate + D-Xylulose 5-phosphate <=> Glyceraldehyde 3-phosphate + Sedoheptulose 7-phosphate | cytosol | 2.2.1.1 | WP_032088696.1 | -
Transaldolase | Glyceraldehyde 3-phosphate + Sedoheptulose 7-phosphate <=> D-Erythrose 4-phosphate + D-Fructose 6-phosphate | cytosol | 2.2.1.2 | WP_058299450.1 | -
Transketolase | D-Erythrose 4-phosphate + D-Xylulose 5-phosphate <=> D-Fructose 6-phosphate + Glyceraldehyde 3-phosphate | cytosol | 2.2.1.1 | WP_032088696.1 | -
Ribose-5-phosphate isomerase | Alpha-D-Ribose 5-phosphate <=> D-Ribulose 5-phosphate | cytosol | 5.3.1.6 | WP_032086931.1 | -
Glucose 6 phosphate isomerase | D-Glucose 6-phosphate <=> Beta D glucose 6 phosphate | cytosol | 5.3.1.9 | WP_058299724.1 | -

Subsystem: Pentose phosphate pathway